MapMan bin: Cell wall organisation > callose > callose synthase
Species: Marchantia polymorpha
Database: MapMan bin assignment (PLAZA 5.0)
Identifier: 21.7.1
Parent bin: Cell wall organisation > callose

Genes assigned to this bin (3):
- Mapoly0031s0080
- Mapoly0148s0007
- Mapoly0183s0015
